Organism: Aegilops tauschii
Source: MapMan bin assignment (PLAZA 5.0)

Genes assigned to this bin (1):
- AET3Gv20758900

MapMan bin: Protein biosynthesis > ribosome biogenesis > small ribosomal subunit (SSU) > SSU processome > pre-40S ribosomal subunit nuclear assembly > assembly factor (UTP11)
Identifier: 17.1.3.2.1.12
Parent bin: Protein biosynthesis > ribosome biogenesis > small ribosomal subunit (SSU) > SSU processome > pre-40S ribosomal subunit nuclear assembly
